One subsystem of Gemmobacter-aquarius (paromita98/RECONSTRUCTION-OF-GENOME-SCALE-METABOLIC-MODEL), a genome-scale metabolic model of Paragemmobacter aquarius: 6 reactions and 1 gene.

- Nicotinate ribonucleotide + Dimethylbenzimidazole <-> H+ + Niacin + alpha-Ribazole 5'-phosphate in the cytosol. Nicotinate-nucleotide:dimethylbenzimidazole phospho-D-ribosyltransferase (EC 2.4.2.21), encoded by NZ_CP028918_1_2581903_2580986.
- H2O + alpha-Ribazole 5'-phosphate -> Phosphate + alpha-Ribazole in the cytosol. alpha-ribazole 5-phosphate phosphatase (EC 3.1.3.73), no gene assigned.
- alpha-Ribazole + Adenosylcobinamide-GDP <-> H+ + GMP + Calomide in the cytosol. Adenosylcobalamin 5'-phosphate synthase (EC 2.7.8.26), no gene assigned.
- Nicotinate ribonucleotide + 5-hydroxybenzimidazole -> H+ + Niacin + N1-(5-Phospho-alpha-D-ribosyl)-5-hydroxybenzimidazole in the cytosol. Nicotinate-nucleotide 5-hydroxybenzimidazole phosphoribosyltransferase (EC 2.4.2.21), encoded by NZ_CP028918_1_2581903_2580986.
- Adenosylcobinamide-GDP + N1-(5-Phospho-alpha-D-ribosyl)-5-hydroxybenzimidazole -> H+ + GMP + Coalpha-[alpha-(5-hydroxybenzimidazolyl)]-Cobeta-adenosylcobamide 5'-phosphate in the cytosol. adenosylcobinamide-GDP ribazoletransferase (EC 2.7.8.26), no gene assigned.
- H2O + Coalpha-[alpha-(5-hydroxybenzimidazolyl)]-Cobeta-adenosylcobamide 5'-phosphate -> Phosphate + Coalpha-[alpha-(5-hydroxybenzimidazolyl)]-Cobeta-adenosylcobamide in the cytosol. adenosylcobalamin/?-ribazole phosphatase (EC 3.1.3.73), no gene assigned.

Subsystem: adeninyl adenosylcobamide biosynthesis from adenosylcobinamide-GDP